Organism: Chlamydomonas reinhardtii

Inferred computationally, by protein orthology, from the curated rice pathway; names of forms and residue numbers follow that pathway's proteins.

Steps, following the curated links (steps without a link are placed after those that make their inputs):

(1) Fructose 1,6-bisphosphate <=> dihydroxyacetone phosphate + glyceraldehyde 3-phosphate [cytosol]
Equation: F1,6PP => DHAP + GA3P
Compartment: cytosol
Catalysed by: fructose-bisphosphate aldolase, fructose-bisphosphate aldolase activity (EC 4.1.2.13)
Where:
  F1,6PP = beta-D-fructofuranose 1,6-bisphosphate(4-)
  DHAP = glycerone phosphate(2-)
  GA3P = D-glyceraldehyde 3-phosphate(2-)
  fructose-bisphosphate aldolase = any of CHLRE_02g115650v5
Next: step 2
Leads on, in another pathway, to: Fructose-bisphosphatase; D-glyceraldehyde 3-phosphate <=> dihydroxyacetone phosphate

(2) D-glyceraldehyde 3-phosphate + NAD+ + orthophosphate <=> 1,3-bisphospho-D-glycerate + NADH + H+ [cytosol]
Equation: GA3P + NAD+ + Pi => 1,3BPG + NADH + H+
Compartment: cytosol
Catalysed by: CHLRE_07g354200v5, glyceraldehyde-3-phosphate dehydrogenase (NAD+) (phosphorylating) activity (EC 1.2.1.12)
Where:
  1,3BPG = 3-phosphonato-D-glyceroyl phosphate(4-)
Next: step 3
Leads on, in another pathway, to: 1,3-bisphospho-D-glycerate + ADP <=> 3-phosphoglycerate + ATP; Fructose 1,6-bisphosphate <=> dihydroxyacetone phosphate + glyceraldehyde 3-phosphate

(3) 1,3-bisphospho-D-glycerate + ADP <=> 3-phosphoglycerate + ATP [cytosol]
Equation: 1,3BPG + ADP => 3PG + ATP
Compartment: cytosol
Catalysed by: phosphoglycerate kinase, phosphoglycerate kinase activity (EC 2.7.2.3)
Where:
  3PG = 3-phosphonato-D-glycerate(3-)
  phosphoglycerate kinase = any of CHLRE_11g467770v5
Leads on, in another pathway, to: Glyceraldehyde-3-phosphate dehydrogenase (NAD(P)) (phosphorylating)

(4) alpha-D-glucose 6-phosphate <=> fructose-6-phosphate [cytosol]
Equation: G6P => Fru(6)P
Compartment: cytosol
Catalysed by: glucose 6-phosphate isomerases, glucose-6-phosphate isomerase activity (EC 5.3.1.9)
Where:
  G6P = alpha-D-glucose 6-phosphate(2-)
  Fru(6)P = beta-D-fructofuranose 6-phosphate(2-)
  glucose 6-phosphate isomerases = any of CHLRE_03g175400v5
Follows, from another pathway: Phosphoglucomutase

Participating genes (4): CHLRE_02g115650v5, CHLRE_03g175400v5, CHLRE_07g354200v5, CHLRE_11g467770v5

Name of the pathway: Cytosolic glycolysis
Plant Reactome R-CRE-1119570; GO: glycolytic process (GO:0006096)

Part of: Carbohydrate metabolism